Histidine metabolism - Calonectris borealis (Cory's shearwater)
KEGG pathway cbor00340
Organism: Calonectris borealis (Cory's shearwater) (Eukaryotes > Animals > Birds > other Neoaves)
Derived from the reference map by orthology, which does not show that the pathway is active here.
Only part of this genome's gene assignments is listed here.
Class: Metabolism > Amino acid metabolism

## Histidine degradation, histidine => N-formiminoglutamate => glutamate (module M00045, complete in this genome)
1. L-Histidine => Urocanate. L-Histidine <=> Urocanate + Ammonia (R01168, EC 4.3.1.3). Catalysed by histidine ammonia-lyase: HAL (142082869).
2. Urocanate => 4-Imidazolone-5-propanoate. 4-Imidazolone-5-propanoate <=> Urocanate + H2O (R02914, EC 4.2.1.49). Catalysed by urocanate hydratase: UROC1 (142086186).
3. 4-Imidazolone-5-propanoate => N-Formimino-L-glutamate. 4-Imidazolone-5-propanoate + H2O <=> N-Formimino-L-glutamate (R02288, EC 3.5.2.7). Catalysed by imidazolonepropionase: AMDHD1 (142082854).
4. N-Formimino-L-glutamate => N-Formyl-L-glutamate. Reaction R02286.
5. N-Formyl-L-glutamate => L-Glutamate. Reaction R00525.
Alternative to steps 4-5: N-Formimino-L-glutamate <=> L-Glutamate. 5-Formiminotetrahydrofolate + L-Glutamate <=> Tetrahydrofolate + N-Formimino-L-glutamate (R02287, EC 2.1.2.5). Catalysed by glutamate formiminotransferase / formiminotetrahydrofolate cyclodeaminase: FTCD (142083824).

## Further reactions
N(pi)-Methyl-L-histidine => beta-Alanyl-N(pi)-methyl-L-histidine. ATP + N(pi)-Methyl-L-histidine + beta-Alanine <=> ADP + Orthophosphate + beta-Alanyl-N(pi)-methyl-L-histidine (R03286, EC 6.3.2.11). Catalysed by carnosine synthase: CARNS1 (142088274).
beta-Alanyl-N(pi)-methyl-L-histidine => N(pi)-Methyl-L-histidine. beta-Alanyl-N(pi)-methyl-L-histidine + H2O <=> beta-Alanine + N(pi)-Methyl-L-histidine (R03288, EC 3.4.13.20). Catalysed by beta-Ala-His dipeptidase: CNDP1 (142078217).
Imidazole-4-acetaldehyde => Imidazole-4-acetate. Imidazole-4-acetaldehyde + NAD+ + H2O <=> Imidazole-4-acetate + NADH + H+ (R04065, EC 1.2.1.3). Catalysed by aldehyde dehydrogenase (NAD+): 142074302, 142076685, ALDH2 (142090160), ALDH3A2 (142090513); aldehyde dehydrogenase family 9 member A1: ALDH9A1 (142085125); aldehyde dehydrogenase family 7 member A1: ALDH7A1 (142075890).
N-Formyl-L-aspartate => L-Aspartate. N-Formyl-L-aspartate + H2O <=> Formate + L-Aspartate (R00526, EC 3.5.1.15). Catalysed by aspartoacylase: ASPA (142090526).
L-Histidine => Carnosine. ATP + L-Histidine + beta-Alanine <=> ADP + Orthophosphate + Carnosine (R01164, EC 6.3.2.11). Catalysed by carnosine synthase: CARNS1.
Carnosine => L-Histidine. Carnosine + H2O <=> beta-Alanine + L-Histidine (R01166, EC 3.4.13.18, 3.4.13.20). Catalysed by beta-Ala-His dipeptidase: CNDP1; cytosolic nonspecific dipeptidase: CNDP2 (142078911).
L-Histidine => Histamine. L-Histidine <=> Histamine + CO2 (R01167, EC 4.1.1.22). Catalysed by histidine decarboxylase: HDC (142086688).
Histamine => Imidazole-4-acetaldehyde. Histamine + Oxygen + H2O <=> Imidazole-4-acetaldehyde + Ammonia + Hydrogen peroxide (R02150, EC 1.4.3.22). Catalysed by diamine oxidase: AOC1 (142078362).
Histamine => N-Methylhistamine. S-Adenosyl-L-methionine + Histamine <=> S-Adenosyl-L-homocysteine + N-Methylhistamine (R02155, EC 2.1.1.8). Catalysed by histamine N-methyltransferase: 142083877.
N-Methylhistamine => Methylimidazole acetaldehyde. N-Methylhistamine + H2O + Oxygen <=> Methylimidazole acetaldehyde + Ammonia + Hydrogen peroxide (R04674, EC 1.4.3.22, 1.4.3.4). Catalysed by monoamine oxidase: MAOB (142093029), 142093040; diamine oxidase: AOC1.
Methylimidazole acetaldehyde => Methylimidazoleacetic acid. Methylimidazole acetaldehyde + NAD+ + H2O <=> Methylimidazoleacetic acid + NADH + H+ (R04996, EC 1.2.1.5). Catalysed by aldehyde dehydrogenase (NAD(P)+): 142088309, 142088461.
Carnosine => beta-Alanyl-N(pi)-methyl-L-histidine. S-Adenosyl-L-methionine + Carnosine <=> S-Adenosyl-L-homocysteine + beta-Alanyl-N(pi)-methyl-L-histidine (R02144, EC 2.1.1.22). Catalysed by carnosine N-methyltransferase: 142074769, CARNMT1 (142075178); carnosine N-methyltransferase: 142083878.

## Modules complete in this genome
Histidine degradation, histidine => N-formiminoglutamate => glutamate (M00045)
